Fatty acid biosynthesis in Anaerotruncus sp. CAG:528 (metagenomic species pangenome msp_0569)
Subsystem of Gut microbiome atlas model msp_0569, a genome-scale metabolic model of Anaerotruncus sp. CAG:528 (metagenomic species pangenome msp_0569). It holds 17 reactions.
The model file names no subsystems; reactions are grouped by the subsystem or pathway that their identifiers have in BiGG, VMH, KEGG or MetaCyc, so a group may be only a fragment of its pathway.

- ATP + Acetyl-CoA + H2CO3 <=> ADP + Phosphate + H+ + Malonyl-CoA in the cytosol. Acetyl-CoA:carbon-dioxide ligase (ADP-forming) (EC 6.4.1.2), no gene assigned.
- ATP + CoA + H+ + Palmitate => PPi + AMP + Palmitoyl-CoA in the cytosol. Palmitate:CoA ligase (AMP-forming) (EC 6.2.1.3), no gene assigned.
- NADP + (R)-3-Hydroxybutanoyl-[acyl-carrier protein] <=> NADPH + H+ + Acetoacetyl-ACP in the cytosol. (3R)-3-Hydroxybutanoyl-[acyl-carrier protein]:NADP+ oxidoreductase (EC 1.1.1.100, 2.3.1.85, 2.3.1.86), no gene assigned.
- H+ + Octanoyl-ACP + Malonyl-acyl-carrierprotein- => CO2 + 3-oxodecanoyl-acp + ACP in the cytosol. Octanoyl-[acyl-carrier protein]:malonyl-[acyl-carrier-protein] (EC 2.3.1.41, 2.3.1.85, 2.3.1.86, 2.3.1.179, 2.3.1.180), no gene assigned.
- NADPH + H+ + 3-oxodecanoyl-acp => NADP + (R)-3-Hydroxydecanoyl-[acyl-carrier protein] in the cytosol. (3R)-3-Hydroxydecanoyl-[acyl-carrier-protein]:NADP+ oxidoreductase (EC 1.1.1.100, 2.3.1.85, 2.3.1.86), no gene assigned.
- H+ + Myristoyl-ACP + Malonyl-acyl-carrierprotein- => CO2 + 3-oxohexadecanoyl-acp + ACP in the cytosol. Tetradecanoyl-[acyl-carrier protein]:malonyl-[acyl-carrier-protein] (EC 2.3.1.41, 2.3.1.85, 2.3.1.86, 2.3.1.179, 2.3.1.180), no gene assigned.
- NADPH + H+ + 3-oxohexadecanoyl-acp => NADP + R-3-hydroxypalmitoyl-acyl-carrierprotein- in the cytosol. (3R)-3-Hydroxypalmitoyl-[acyl-carrier-protein]:NADP+ oxidoreductase (EC 1.1.1.100, 2.3.1.85, 2.3.1.86), no gene assigned.
- H+ + Dodecanoyl-ACP + Malonyl-acyl-carrierprotein- => CO2 + 3-oxotetradecanoyl-acp + ACP in the cytosol. dodecanoyl-[acyl-carrier-protein]:malonyl-[acyl-carrier-protein] (EC 2.3.1.41, 2.3.1.85, 2.3.1.86, 2.3.1.179, 2.3.1.180), no gene assigned.
- NADPH + H+ + 3-oxotetradecanoyl-acp => NADP + HMA in the cytosol. (3R)-3-Hydroxytetradecanoyl-[acyl-carrier-protein]:NADP+ (EC 1.1.1.100, 2.3.1.85, 2.3.1.86), no gene assigned.
- H+ + Butyryl-ACP + Malonyl-acyl-carrierprotein- => CO2 + 3-Oxohexanoyl-[acp] + ACP in the cytosol. butyryl-[acyl-carrier protein]:malonyl-[acyl-carrier-protein] (EC 2.3.1.41, 2.3.1.85, 2.3.1.86, 2.3.1.179, 2.3.1.180), no gene assigned.
- NADPH + H+ + 3-Oxohexanoyl-[acp] => NADP + D-3-Hydroxyhexanoyl-[acp] in the cytosol. (3R)-3-Hydroxyhexanoyl-[acyl-carrier-protein]:NADP+ oxidoreductase (EC 1.1.1.100, 2.3.1.85, 2.3.1.86), no gene assigned.
- H+ + Malonyl-acyl-carrierprotein- + Acetyl-ACP => CO2 + Acetoacetyl-ACP + ACP in the cytosol. Acyl-[acyl-carrier-protein]:malonyl-[acyl-carrier-protein] (EC 2.3.1.41, 2.3.1.85, 2.3.1.86, 2.3.1.179, 2.3.1.180), no gene assigned.
- H+ + Decanoyl-ACP + Malonyl-acyl-carrierprotein- => CO2 + 3-oxododecanoyl-acp + ACP in the cytosol. Decanoyl-[acyl-carrier protein]:malonyl-[acyl-carrier-protein] (EC 2.3.1.41, 2.3.1.85, 2.3.1.86, 2.3.1.179, 2.3.1.180), no gene assigned.
- NADPH + H+ + 3-oxododecanoyl-acp => NADP + D-3-Hydroxydodecanoyl-[acp] in the cytosol. (3R)-3-Hydroxydodecanoyl-[acyl-carrier-protein]:NADP+ oxidoreductase (EC 1.1.1.100, 2.3.1.85, 2.3.1.86), no gene assigned.
- H+ + Hexanoyl-ACP + Malonyl-acyl-carrierprotein- => CO2 + 3-oxooctanoyl-acp + ACP in the cytosol. hexanoyl-[acyl-carrier protein]:malonyl-[acyl-carrier-protein] (EC 2.3.1.41, 2.3.1.85, 2.3.1.86, 2.3.1.179, 2.3.1.180), no gene assigned.
- NADPH + H+ + 3-oxooctanoyl-acp => NADP + (R)-3-Hydroxyoctanoyl-[acyl-carrier protein] in the cytosol. (3R)-3-Hydroxyoctanoyl-[acyl-carrier-protein]:NADP+ oxidoreductase (EC 1.1.1.100, 2.3.1.85, 2.3.1.86), no gene assigned.
- NADPH + H+ + 3-Oxostearoyl-[acp] => NADP + 3-Hydroxystearoyl-[acp] in the cytosol. 3oxoacyl-acp reductase (c18:0) (EC 1.1.1.100), no gene assigned.